Protoheme biosynthesis in Pedobacter frigoris

Class: Porphyrin-containing compound metabolism. Proteins placed by automatic annotation (unreviewed entries).

Sub-pathway: protoheme from protoporphyrin-IX
Step 1 of 1: protoporphyrin ferrochelatase (EC 4.98.1.1); coproporphyrin ferrochelatase (EC 4.99.1.9). Genes: hemH (FA047_17915, A0A4U1CIH5)
  heme b + 2 H(+) = protoporphyrin IX + Fe(2+) [RHEA:22584]
  Fe-coproporphyrin III + 2 H(+) = coproporphyrin III + Fe(2+) [RHEA:49572]
